One subsystem of Flavobacterium_frigidarium_S12_bc09_testmultiplegenomes (TheMEMOLab/SalmonMicrobialGenomeAtlas_SMGA), a genome-scale metabolic model of Flavobacterium frigidarium: 6 reactions and 7 genes.

reaction | equation | compartment | EC | gene rule | PMID
8-amino-7-oxononanoate synthase | L-alanine + proton + Pimeloyl-CoA ⇌ 8-Amino-7-oxononanoate + Carbon dioxide + Coenzyme A | cytosol | 2.3.1.47 | Flavobacterium_frigidarium_S12_bc09__testmultiplegenomes.RAST.CDS.3116 | -
adenosylmethionine-8-amino-7-oxononanoate transaminase | 8-Amino-7-oxononanoate + S-Adenosyl-L-methionine ⇌ S-Adenosyl-4-methylthio-2-oxobutanoate + 7,8-Diaminononanoate | cytosol | 2.6.1.62 | Flavobacterium_frigidarium_S12_bc09__testmultiplegenomes.RAST.CDS.3114 | -
dethiobiotin synthase | ATP + Carbon dioxide + 7,8-Diaminononanoate → ADP + Dethiobiotin + 3 proton + hydrogenphosphate | cytosol | 6.3.3.3 | Flavobacterium_frigidarium_S12_bc09__testmultiplegenomes.RAST.CDS.3115 | -
biotin-[acetyl-CoA-carboxylase] ligase, irreversible | Biotinyl-5-AMP + Diphosphate → ATP + Biotin + proton | cytosol | - | Flavobacterium_frigidarium_S12_bc09__testmultiplegenomes.RAST.CDS.1010 | -
Holocarboxylase Synthestase (Biotin Protein Ligase) | Apocarboxylase (Lys residue) + Biotinyl-5-AMP → AMP + Holocarboxylase (biotin covalent bound to Lys residue of apoC) + proton | cytosol | - | Flavobacterium_frigidarium_S12_bc09__testmultiplegenomes.RAST.CDS.1010 | -
biotin-carboxyl-carrier-protein:carbon-dioxide ligase (ADP-forming) | Holocarboxylase (biotin covalent bound to Lys residue of apoC) + ATP + Bicarbonate → ADP + Carboxybiotin-carboxyl-carrier protein + proton + hydrogenphosphate | cytosol | - | Flavobacterium_frigidarium_S12_bc09__testmultiplegenomes.RAST.CDS.181 and (Flavobacterium_frigidarium_S12_bc09__testmultiplegenomes.RAST.CDS.180 or Flavobacterium_frigidarium_S12_bc09__testmultiplegenomes.RAST.CDS.2337) | -

Genes: Flavobacterium_frigidarium_S12_bc09__testmultiplegenomes.RAST.CDS.3114, Flavobacterium_frigidarium_S12_bc09__testmultiplegenomes.RAST.CDS.3116, Flavobacterium_frigidarium_S12_bc09__testmultiplegenomes.RAST.CDS.1010, Flavobacterium_frigidarium_S12_bc09__testmultiplegenomes.RAST.CDS.181, Flavobacterium_frigidarium_S12_bc09__testmultiplegenomes.RAST.CDS.180, Flavobacterium_frigidarium_S12_bc09__testmultiplegenomes.RAST.CDS.2337, Flavobacterium_frigidarium_S12_bc09__testmultiplegenomes.RAST.CDS.3115

Subsystem: Biotin metabolism